EMBL GEMs Caldalkalibacillus thermarum TA2 A1: Nucleotide Metabolism
Organism: Caldalkalibacillus thermarum TA2 A1
4 reactions and 4 genes.
The model file names no subsystems; reactions are grouped by the subsystem or pathway that their identifiers have in BiGG, VMH, KEGG or MetaCyc, so a group may be only a fragment of its pathway.

1. Adenylate kinase (Inorganic triphosphate) (ADK2), EC 2.7.4.3
   AMP + Inorganic triphosphate <=> ADP + Diphosphate  (cytosol)
   Genes: WP_007505906.1

2. CMP deaminase (CMPDAi), EC 3.5.4.12
   CMP + H+ + H2O => Ammonium + UMP  (cytosol)
   Genes: WP_007505521.1

3. CTP synthase  NH3 (CTPS1), EC 6.3.4.2
   ATP + Ammonium + UTP => ADP + CTP + 2 H+ + Phosphate  (cytosol)
   Genes: WP_007504627.1

4. 5-Methylcytosine aminohydrolase (MCSNAH), EC 3.5.4.1
   H+ + H2O + 5-Methylcytosine <=> Ammonium + Thymine  (cytosol)
   Genes: WP_007506011.1

Genes: WP_007505906.1, WP_007505521.1, WP_007504627.1, WP_007506011.1